A KEGG organism pathway
Organism: Acidihalobacter prosperus (Prokaryotes > Bacteria > other Gammaproteobacteria > Acidihalobacter)
The steps and any description are KEGG's general ones. This genome's genes are matched to them by orthology.

## Reactions
- Benzoyl phosphate => Benzoate. Benzoyl phosphate + H2O <=> Benzoate + Orthophosphate (R01421, EC 3.6.1.7). Catalysed by acylphosphatase: BI364_12090.
- Phenol => 4-Hydroxybenzoate. 4-Hydroxybenzoate <=> Phenol + CO2 (R01238, EC 4.1.1.61). Catalysed by flavin prenyltransferase: BI364_03945.
- Benzamide => Benzoate. Benzamide + H2O <=> Benzoate + Ammonia (R05590, EC 3.5.1.4). Catalysed by amidase: amiE (BI364_04570).

This pathway is Aminobenzoate degradation - Acidihalobacter prosperus.
KEGG pathway aprs00627
Class: Metabolism > Xenobiotics biodegradation and metabolism
